ErbB signaling pathway - Phyllostomus discolor (pale spear-nosed bat)
KEGG pathway pdic04012
Organism: Phyllostomus discolor (pale spear-nosed bat) (Eukaryotes > Animals > Mammals > Chiroptera)
Derived from the reference map by orthology, which does not show that the pathway is active here.
Class: Environmental Information Processing > Signal transduction

[Interactions and regulation (reference wiring, genes placed by orthology)]
  EGF activates EGFR.
  EGFR activates PLCG1/PLCG2, STAT5B/114503056 [STAT5A], CRK/CRKL and SHC1 group (SHC1, SHC2, SHC3, SHC4) by phosphorylation.
  EGFR activates SRC and GRB2.
  PLCG1/PLCG2 is linked to CAMK2B group (CAMK2B, CAMK2G, CAMK2D, CAMK2A) via D-myo-Inositol 1,4,5-trisphosphate.
  PLCG1/PLCG2 is linked to PRKCA/PRKCB/PRKCG via Diacylglycerol.
  SRC activates PTK2 by phosphorylation.
  CRK/CRKL activates ABL1/ABL2.
  SHC1 group activates GRB2.
  GRB2 activates SOS2/SOS1.
  SOS2/SOS1 activates HRAS/KRAS/NRAS.
  HRAS/KRAS/NRAS activates BRAF/RAF1/ARAF.
  BRAF/RAF1/ARAF activates MAP2K1/MAP2K2 by phosphorylation.
  MAP2K1/MAP2K2 activates MAPK3/MAPK1 by phosphorylation.
  MAPK3/MAPK1 activates MYC and ELK1 by phosphorylation.
  GRB2 activates GAB1.
  GAB1 activates PIK3CA group (PIK3CA, PIK3CD, PIK3CB, PIK3R3, PIK3R1, PIK3R2).
  PIK3CA group is linked to AKT1/AKT2/AKT3 via Phosphatidylinositol-3,4,5-trisphosphate.
  AKT1/AKT2/AKT3 activates MTOR by phosphorylation.
  AKT1/AKT2/AKT3 inhibits BAD, GSK3B, CDKN1B and CDKN1A by phosphorylation.
  MTOR activates RPS6KB2/RPS6KB1 by phosphorylation.
  MTOR inhibits EIF4EBP1 by phosphorylation.
  EGFR activates PLCG1/PLCG2, CBL/CBLB, STAT5B/114503056 [STAT5A] and CRK/CRKL by phosphorylation.
  EGFR activates SRC and GRB2.
  EGFR acts indirectly on NCK1/NCK2.
  NCK1/NCK2 activates PAK1 group (PAK1, PAK2, PAK3, PAK4, PAK5, PAK6, 114505396 [PAK1]).
  PAK1 group acts indirectly on MAP2K4/MAP2K7.
  MAP2K4/MAP2K7 activates MAPK10/MAPK8/MAPK9 by phosphorylation.
  MAPK10/MAPK8/MAPK9 activates JUN and ELK1 by phosphorylation.
  TGFA activates EGFR.
  AREG activates EGFR.
  BTC activates EGFR and ERBB4.
  ERBB4 activates SHC1 group by phosphorylation.
  ERBB4 activates GRB2 and PIK3CA group.
  ERBB4 activates STAT5B/114503056 [STAT5A] by phosphorylation.
  HBEGF activates EGFR and ERBB4.
  EREG activates EGFR and ERBB4.
  ERBB2 activates SHC1 group by phosphorylation.
  ERBB2 activates GRB2.
  NRG1 activates ERBB3 and ERBB4.
  ERBB3 activates PIK3CA group.
  NRG2 activates ERBB3 and ERBB4.
  The complex of ERBB3 + ERBB2 activates SHC1 group by phosphorylation.
  The complex of ERBB3 + ERBB2 activates GRB2.
  NRG3 activates ERBB4.
  The complex of ERBB4 + ERBB2 activates SHC1 group by phosphorylation.
  The complex of ERBB4 + ERBB2 activates GRB2 and PIK3CA group.

[Genes]
  PIK3CA (114490993): LOW QUALITY PROTEIN: phosphatidylinositol 4,5-bisphosphate 3-kinase catalytic subunit alpha isoform [K00922; EC 2.7.1.153]
  PIK3CD (114497407): phosphatidylinositol 4,5-bisphosphate 3-kinase catalytic subunit delta isoform isoform X1 [K00922; EC 2.7.1.153]
  PIK3CB (114501452): phosphatidylinositol 4,5-bisphosphate 3-kinase catalytic subunit beta isoform isoform X1 [K00922; EC 2.7.1.153]
  PLCG1 (114506303): LOW QUALITY PROTEIN: 1-phosphatidylinositol 4,5-bisphosphate phosphodiesterase gamma-1 [K01116; EC 3.1.4.11]
  BAD (114499526): bcl2-associated agonist of cell death isoform X2 [K02158]
  PIK3R3 (114496100): phosphatidylinositol 3-kinase regulatory subunit gamma isoform X1 [K02649]
  PIK3R1 (114501063): phosphatidylinositol 3-kinase regulatory subunit alpha isoform X1 [K02649]
  PIK3R2 (114502559): phosphatidylinositol 3-kinase regulatory subunit beta [K02649]
  PRKCA (114502829): protein kinase C alpha type [K02677; EC 2.7.11.13]
  HRAS (114499504): GTPase HRas isoform X2 [K02833]
  GSK3B (114490568): glycogen synthase kinase-3 beta isoform X1 [K03083; EC 2.7.11.26]
  SOS2 (114493440): LOW QUALITY PROTEIN: son of sevenless homolog 2 [K03099]
  SOS1 (114499241): son of sevenless homolog 1 isoform X1 [K03099]
  EGF (114492590): pro-epidermal growth factor isoform X1 [K04357]
  EGFR (114507607): epidermal growth factor receptor [K04361; EC 2.7.10.1]
  GRB2 (114503433): growth factor receptor-bound protein 2 [K04364]
  BRAF (114507230): serine/threonine-protein kinase B-raf isoform X2 [K04365; EC 2.7.11.1]
  RAF1 (114501905): RAF proto-oncogene serine/threonine-protein kinase [K04366; EC 2.7.11.1]
  MAP2K1 (114491735): dual specificity mitogen-activated protein kinase kinase 1 isoform X1 [K04368; EC 2.7.12.2]
  MAP2K2 (114503388): dual specificity mitogen-activated protein kinase kinase 2 [K04369; EC 2.7.12.2]
  MAPK3 (114496946): mitogen-activated protein kinase 3 [K04371; EC 2.7.11.24]
  MAPK1 (114510156): mitogen-activated protein kinase 1 [K04371; EC 2.7.11.24]
  ELK1 (114504781): ETS domain-containing protein Elk-1 [K04375]
  MYC (114514698): myc proto-oncogene protein [K04377]
  PAK1 (114498660): serine/threonine-protein kinase PAK 1 [K04409; EC 2.7.11.1]
  114505396: serine/threonine-protein kinase PAK 1-like [K04409; EC 2.7.11.1]
  PAK2 (114491113): serine/threonine-protein kinase PAK 2 [K04410; EC 2.7.11.1]
  MAP2K4 (114514974): dual specificity mitogen-activated protein kinase kinase 4 isoform X1 [K04430; EC 2.7.12.2]
  MAP2K7 (114515070): dual specificity mitogen-activated protein kinase kinase 7 isoform X1 [K04431; EC 2.7.12.2]
  CRK (114502362): adapter molecule crk isoform X1 [K04438]
  CRKL (114509191): crk-like protein [K04438]
  MAPK10 (114492422): mitogen-activated protein kinase 10 isoform X1 [K04440; EC 2.7.11.24]
  MAPK8 (114496029): mitogen-activated protein kinase 8 [K04440; EC 2.7.11.24]
  MAPK9 (114509631): mitogen-activated protein kinase 9 isoform X2 [K04440; EC 2.7.11.24]
  JUN (114496428): transcription factor AP-1 [K04448]
  AKT1 (114492688): RAC-alpha serine/threonine-protein kinase [K04456; EC 2.7.11.1]
  AKT2 (114510957): RAC-beta serine/threonine-protein kinase [K04456; EC 2.7.11.1]
  AKT3 (114512350): RAC-gamma serine/threonine-protein kinase [K04456; EC 2.7.11.1]
  CAMK2B (114490227): calcium/calmodulin-dependent protein kinase type II subunit beta isoform X1 [K04515; EC 2.7.11.17]
  CAMK2G (114497712): calcium/calmodulin-dependent protein kinase type II subunit gamma isoform X1 [K04515; EC 2.7.11.17]
  CAMK2D (114502936): calcium/calmodulin-dependent protein kinase type II subunit delta isoform X3 [K04515; EC 2.7.11.17]
  CAMK2A (114509628): calcium/calmodulin-dependent protein kinase type II subunit alpha isoform X1 [K04515; EC 2.7.11.17]
  RPS6KB2 (114499422): ribosomal protein S6 kinase beta-2 [K04688; EC 2.7.11.1]
  RPS6KB1 (114502684): ribosomal protein S6 kinase beta-1 isoform X1 [K04688; EC 2.7.11.1]
  CBL (114499969): E3 ubiquitin-protein ligase CBL isoform X1 [K04707; EC 2.3.2.27]
  ERBB2 (114502459): receptor tyrosine-protein kinase erbB-2 isoform X1 [K05083; EC 2.7.10.1]
  ERBB3 (114512713): receptor tyrosine-protein kinase erbB-3 [K05084; EC 2.7.10.1]
  ERBB4 (114494770): receptor tyrosine-protein kinase erbB-4 isoform X1 [K05085; EC 2.7.10.1]
  NRG1 (114508589): neuregulin 1 [K05455]
  NRG2 (114509236): neuregulin 2 [K05456]
  NRG3 (114498120): neuregulin 3 [K05457]
  SRC (114506489): proto-oncogene tyrosine-protein kinase Src isoform X1 [K05704; EC 2.7.10.2]
  PTK2 (114514474): focal adhesion kinase 1 isoform X9 [K05725; EC 2.7.10.2]
  PAK3 (114504769): serine/threonine-protein kinase PAK 3 isoform X1 [K05733; EC 2.7.11.1]
  PAK4 (114511150): serine/threonine-protein kinase PAK 4 isoform X1 [K05734; EC 2.7.11.1]
  PAK6 (114493363): serine/threonine-protein kinase PAK 6 [K05735; EC 2.7.11.1]
  PAK5 (114507070): serine/threonine-protein kinase PAK 5 [K05736; EC 2.7.11.1]
  PLCG2 (114488244): 1-phosphatidylinositol 4,5-bisphosphate phosphodiesterase gamma-2 isoform X2 [K05859; EC 3.1.4.11]
  SHC1 (114488773): SHC-transforming protein 1 isoform X2 [K06279]
  ABL1 (114508748): tyrosine-protein kinase ABL1 isoform X1 [K06619; EC 2.7.10.2]
  CDKN1B (114512889): cyclin-dependent kinase inhibitor 1B [K06624]
  CDKN1A (114494317): cyclin-dependent kinase inhibitor 1 [K06625]
  MTOR (114496034): serine/threonine-protein kinase mTOR [K07203; EC 2.7.11.1]
  EIF4EBP1 (114508926): eukaryotic translation initiation factor 4E-binding protein 1 [K07205]
  NCK1 (114501465): NCK adaptor protein 1 [K07365]
  KRAS (114512682): GTPase KRas isoform X1 [K07827]
  NRAS (114489186): GTPase NRas [K07828]
  HBEGF (114509723): proheparin-binding EGF-like growth factor isoform X1 [K08523]
  TGFA (114498679): protransforming growth factor alpha [K08774]
  ARAF (114504860): serine/threonine-protein kinase A-Raf isoform X1 [K08845; EC 2.7.11.1]
  ABL2 (114511873): tyrosine-protein kinase ABL2 isoform X2 [K08887; EC 2.7.10.2]
  GAB1 (114503125): GRB2-associated-binding protein 1 isoform X4 [K09593]
  AREG (114491364): amphiregulin [K09782]
  BTC (114491883): betacellulin [K09783]
  EREG (114491881): proepiregulin [K09784]
  114503056: signal transducer and activator of transcription 5A isoform X1 [K11223]
  STAT5B (114502991): signal transducer and activator of transcription 5B isoform X1 [K11224]
  SHC2 (114504166): SHC-transforming protein 2 [K17447]
  SHC3 (114512532): SHC-transforming protein 3 [K17448]
  SHC4 (114492960): LOW QUALITY PROTEIN: SHC-transforming protein 4 [K17449]
  PRKCB (114494685): LOW QUALITY PROTEIN: protein kinase C beta type [K19662; EC 2.7.11.13]
  PRKCG (114511158): protein kinase C gamma type [K19663; EC 2.7.11.13]
  NCK2 (114500283): NCK adaptor protein 2 [K19862]
  CBLB (114489417): E3 ubiquitin-protein ligase CBL-B isoform X1 [K22517; EC 2.3.2.27]
